Fatty acid beta-oxidation in Parageobacillus caldoxylosilyticus NBRC 107762

Class: Lipid metabolism. Proteins placed by automatic annotation (unreviewed entries).

Member: 3-hydroxyacyl-CoA dehydrogenase (EC 1.1.1.35). Genes: GCA01S_026_00370 (A0A023DFI5)
  a (3S)-3-hydroxyacyl-CoA + NAD(+) = a 3-oxoacyl-CoA + NADH + H(+) [RHEA:22432]
